Pathway: Fructose and mannose metabolism - Rhinichthys klamathensis goyatoka (western speckled dace)
KEGG pathway rkg00051
Organism: Rhinichthys klamathensis goyatoka (western speckled dace) (Eukaryotes > Animals > Fishes > Cypriniformes)
Genes are placed on KEGG's reference pathway by orthology. The organism may not use every step.
Class: Metabolism > Carbohydrate metabolism

[GDP-Man biosynthesis, Man => GDP-Man (module M01015, complete in this genome)]
1) D-Mannose => D-Mannose 6-phosphate. ATP + D-Mannose <=> ADP + D-Mannose 6-phosphate (R01326, EC 2.7.1.1). Catalysed by hexokinase: hk2 (130088083), hkdc1 (130089706), hk1 (130089708).
2) D-Mannose 6-phosphate <=> D-Mannose 1-phosphate (R01818, EC 5.4.2.8). Catalysed by phosphomannomutase: pmm2 (130096885).
3) D-Mannose 1-phosphate => GDP-mannose. GTP + D-Mannose 1-phosphate <=> Diphosphate + GDP-mannose (R00885, EC 2.7.7.13). Catalysed by mannose-1-phosphate guanylyltransferase: gmppb (130075367), gmppaa (130076629), gmppab (130101334).

[Further reactions]
D-Fructose 6-phosphate <=> D-Mannose 6-phosphate. D-Mannose 6-phosphate <=> D-Fructose 6-phosphate (R00772, EC 5.3.1.8). Catalysed by mannose-6-phosphate isomerase: mpi (130106445).
GDP-mannose => GDP-4-dehydro-6-deoxy-D-mannose. GDP-mannose <=> GDP-4-dehydro-6-deoxy-D-mannose + H2O (R00888, EC 4.2.1.47). Catalysed by GDPmannose 4,6-dehydratase: gmds (130091832).
D-Fructose => D-Fructose 6-phosphate. ATP + D-Fructose <=> ADP + D-Fructose 6-phosphate (R00760, EC 2.7.1.1). Catalysed by hexokinase: hk2, hkdc1, hk1.
D-Fructose 6-phosphate => D-Fructose 1,6-bisphosphate. ATP + D-Fructose 6-phosphate <=> ADP + D-Fructose 1,6-bisphosphate (R00756, EC 2.7.1.11). Catalysed by 6-phosphofructokinase 1: pfkma (130073411), 130078642, pfkpa (130084462), pfkpb (130087245), pfkmb (130087542), pfkla (130105357).
D-Fructose 1,6-bisphosphate => D-Fructose 6-phosphate. D-Fructose 1,6-bisphosphate + H2O <=> D-Fructose 6-phosphate + Orthophosphate (R00762, EC 3.1.3.11). Catalysed by fructose-1,6-bisphosphatase I: fbp1b (130076329), fbp1a (130103769), fbp2 (130103780).
D-Fructose 1,6-bisphosphate <=> D-Glyceraldehyde 3-phosphate. D-Fructose 1,6-bisphosphate <=> Glycerone phosphate + D-Glyceraldehyde 3-phosphate (R01068, EC 4.1.2.13). Catalysed by fructose-bisphosphate aldolase, class I: aldob (130072512), aldoca (130077852), aldoab (130080603), aldoaa (130094980), aldocb (130095440).
D-Glyceraldehyde 3-phosphate <=> Glycerone phosphate (R01015, EC 5.3.1.1). Catalysed by triosephosphate isomerase (TIM): tpi1a (130090430), tpi1b (130103658).
beta-D-Fructose 2,6-bisphosphate => D-Fructose 6-phosphate. beta-D-Fructose 2,6-bisphosphate + H2O <=> D-Fructose 6-phosphate + Orthophosphate (R00763, EC 3.1.3.46). Catalysed by 6-phosphofructo-2-kinase / fructose-2,6-biphosphatase 3: pfkfb3 (130092551); fructose-2,6-bisphosphatase: tigarb (130069582), tigara (130085290); 6-phosphofructo-2-kinase / fructose-2,6-biphosphatase 1: si:dkey-96f10.1 (130079541), pfkfb1 (130102221); 6-phosphofructo-2-kinase / fructose-2,6-biphosphatase 2: pfkfb2a (130069849), pfkfb2b (130075947); 6-phosphofructo-2-kinase / fructose-2,6-biphosphatase 4: pfkfb4a (130083548), pfkfb4b (130087533).
D-Fructose 1-phosphate <=> Glycerone phosphate + D-Glyceraldehyde (R02568, EC 4.1.2.13). Catalysed by fructose-bisphosphate aldolase, class I: aldob, aldoca, aldoab, aldoaa, aldocb.
D-Glyceraldehyde => D-Glyceraldehyde 3-phosphate. ATP + D-Glyceraldehyde <=> ADP + D-Glyceraldehyde 3-phosphate (R01059, EC 2.7.1.28). Catalysed by triose/dihydroxyacetone kinase / FAD-AMP lyase (cyclizing): tkfc (130091427).
beta-D-Fructose 2,6-bisphosphate => beta-D-Fructose 6-phosphate. beta-D-Fructose 2,6-bisphosphate + H2O <=> beta-D-Fructose 6-phosphate + Orthophosphate (R02731, EC 3.1.3.46). Catalysed by 6-phosphofructo-2-kinase / fructose-2,6-biphosphatase 3: pfkfb3; fructose-2,6-bisphosphatase: tigarb, tigara.
D-Sorbitol <=> alpha-D-Glucose. D-Sorbitol + NADP+ <=> alpha-D-Glucose + NADPH + H+ (R01787, EC 1.1.1.21). Catalysed by aldehyde reductase: akr1b1.2 (130071166).
L-Fucose => L-Fucose 1-phosphate. ATP + L-Fucose <=> ADP + L-Fucose 1-phosphate (R03161, EC 2.7.1.52). Catalysed by fucokinase: 130073643.
L-Fucose 1-phosphate <=> GDP-L-fucose. GTP + L-Fucose 1-phosphate <=> Diphosphate + GDP-L-fucose (R01951, EC 2.7.7.30). Catalysed by fucose-1-phosphate guanylyltransferase: fpgt (130086115).
L-Fucose => L-Fucono-1,5-lactone. L-Fucose + NAD+ <=> L-Fucono-1,5-lactone + NADH + H+ (R08926, EC 1.1.1.122). Catalysed by D-threo-aldose 1-dehydrogenase: hsd17b14 (130078615).
L-Fuconate => 2-Dehydro-3-deoxy-L-fuconate. L-Fuconate <=> 2-Dehydro-3-deoxy-L-fuconate + H2O (R03688, EC 4.2.1.68). Catalysed by L-fuconate dehydratase: enosf1 (130069360).
alpha-L-Fucopyranose <=> beta-L-Fucopyranose (R10764, EC 5.1.3.29). Catalysed by L-fucose mutarotase: fuom (130089618).

[Modules complete in this genome]
GDP-Man biosynthesis, Man => GDP-Man (M01015)
GDP-Man biosynthesis, Fru-6P => GDP-Man (M01000)
